Dimethylallyl diphosphate biosynthesis in Brucella oryzae

Class: Isoprenoid biosynthesis. Proteins placed by automatic annotation (unreviewed entries).

Sub-pathway: dimethylallyl diphosphate from (2E)-4-hydroxy-3-methylbutenyl diphosphate
Step 1 of 1: 4-hydroxy-3-methylbut-2-enyl diphosphate reductase (EC 1.17.7.4). Genes: ispH (C3731_05685, A0A2S7J2V7)
  isopentenyl diphosphate + 2 oxidized [2Fe-2S]-[ferredoxin] + H2O = (2E)-4-hydroxy-3-methylbut-2-enyl diphosphate + 2 reduced [2Fe-2S]-[ferredoxin] + 2 H(+) [RHEA:24488]
  dimethylallyl diphosphate + 2 oxidized [2Fe-2S]-[ferredoxin] + H2O = (2E)-4-hydroxy-3-methylbut-2-enyl diphosphate + 2 reduced [2Fe-2S]-[ferredoxin] + 2 H(+) [RHEA:24825]
